A KEGG organism pathway
Organism: Paenibacillus beijingensis (Prokaryotes > Bacteria > Bacilli > Paenibacillus)
Derived from the reference map by orthology, which does not show that the pathway is active here.

Reaction sequence 1 (genes listed for only part of it)
(1) Pyruvate => (R)-2-Methylmalate. Reaction R07399. No gene is listed for this step.
(2) (R)-2-Methylmalate <=> 2-Methylmaleate. (R)-2-Methylmalate <=> 2-Methylmaleate + H2O (R03896, EC 4.2.1.35). Catalysed by 3-isopropylmalate/(R)-2-methylmalate dehydratase large subunit: VN24_24440; 3-isopropylmalate/(R)-2-methylmalate dehydratase small subunit: VN24_24435.
(3) 2-Methylmaleate <=> D-erythro-3-Methylmalate. 2-Methylmaleate + H2O <=> D-erythro-3-Methylmalate (R03898, EC 4.2.1.35). Catalysed by 3-isopropylmalate/(R)-2-methylmalate dehydratase large subunit: VN24_24440; 3-isopropylmalate/(R)-2-methylmalate dehydratase small subunit: VN24_24435.
(4) D-erythro-3-Methylmalate <=> 2-Oxobutanoate. 2-Oxobutanoate + CO2 + NADH + H+ <=> D-erythro-3-Methylmalate + NAD+ (R00994, EC 1.1.1.85). Catalysed by 3-isopropylmalate dehydrogenase: VN24_02385.

Further reactions
Pyruvate => (S)-2-Acetolactate. (S)-2-Acetolactate + CO2 <=> 2 Pyruvate (R00226, EC 2.2.1.6). Catalysed by acetolactate synthase I/II/III large subunit: VN24_02405, VN24_22045; acetolactate synthase I/III small subunit: VN24_02400, VN24_17490.
Itaconate <=> Itaconyl-CoA. ATP + Itaconate + CoA <=> ADP + Orthophosphate + Itaconyl-CoA (R02404, EC 6.2.1.5). Catalysed by succinyl-CoA synthetase alpha subunit: VN24_20785; succinyl-CoA synthetase beta subunit: sucC (VN24_20780).

This pathway is C5-Branched dibasic acid metabolism - Paenibacillus beijingensis.
KEGG pathway pbj00660
Class: Metabolism > Carbohydrate metabolism
